Arginine and proline metabolism - Xanthobacter versatilis
KEGG pathway xau00330
Organism: Xanthobacter versatilis (Prokaryotes > Bacteria > Alphaproteobacteria > Xanthobacter)
Derived from the reference map by orthology, which does not show that the pathway is active here.
Class: Metabolism > Amino acid metabolism

Proline biosynthesis, glutamate => proline (module M00015, complete in this genome)
(1) L-Glutamate => L-Glutamyl 5-phosphate. ATP + L-Glutamate <=> ADP + L-Glutamyl 5-phosphate (R00239, EC 2.7.2.11). Catalysed by glutamate 5-kinase: Xaut_2056.
(2) L-Glutamyl 5-phosphate => L-Glutamate 5-semialdehyde. L-Glutamate 5-semialdehyde + Orthophosphate + NADP+ <=> L-Glutamyl 5-phosphate + NADPH + H+ (R03313, EC 1.2.1.41). Catalysed by glutamate-5-semialdehyde dehydrogenase: Xaut_2058.
(3) L-Glutamate 5-semialdehyde <=> (S)-1-Pyrroline-5-carboxylate. L-Glutamate 5-semialdehyde <=> (S)-1-Pyrroline-5-carboxylate + H2O (R03314). Non-enzymatic.
(4) (S)-1-Pyrroline-5-carboxylate <=> L-Proline. L-Proline + NADP+ <=> (S)-1-Pyrroline-5-carboxylate + NADPH + H+ (R01251, EC 1.5.1.2). Catalysed by pyrroline-5-carboxylate reductase: Xaut_2538.

Proline degradation, proline => glutamate (module M00970, complete in this genome)
(1) L-Proline => (S)-1-Pyrroline-5-carboxylate. L-Proline + Quinone <=> (S)-1-Pyrroline-5-carboxylate + Hydroquinone (R01253, EC 1.5.5.2). Catalysed by RHH-type transcriptional regulator, proline utilization regulon repressor / proline dehydrogenase / delta 1-pyrroline-5-carboxylate dehydrogenase: Xaut_3449.
(2) (S)-1-Pyrroline-5-carboxylate <=> L-Glutamate 5-semialdehyde. L-Glutamate 5-semialdehyde <=> (S)-1-Pyrroline-5-carboxylate + H2O (R03314). Non-enzymatic.
(3) L-Glutamate 5-semialdehyde => L-Glutamate. L-Glutamate 5-semialdehyde + NADP+ + H2O <=> L-Glutamate + NADPH + H+ (R13148, EC 1.2.1.88). Catalysed by RHH-type transcriptional regulator, proline utilization regulon repressor / proline dehydrogenase / delta 1-pyrroline-5-carboxylate dehydrogenase: Xaut_3449.

GABA biosynthesis, prokaryotes, putrescine => GABA (module M00136, partly present)
(1) Putrescine => gamma-L-Glutamylputrescine. Reaction R07414. No gene is listed for this step.
(2) gamma-L-Glutamylputrescine => gamma-Glutamyl-gamma-aminobutyraldehyde. gamma-L-Glutamylputrescine + H2O + Oxygen <=> gamma-Glutamyl-gamma-aminobutyraldehyde + Ammonia + Hydrogen peroxide (R07415, EC 1.4.3.-). Catalysed by gamma-glutamylputrescine oxidase: Xaut_1940.
(3) gamma-Glutamyl-gamma-aminobutyraldehyde => 4-(L-gamma-Glutamylamino)butanoate. gamma-Glutamyl-gamma-aminobutyraldehyde + NAD+ + H2O <=> 4-(L-gamma-Glutamylamino)butanoate + NADH + H+ (R07417, EC 1.2.1.99). Catalysed by 4-(gamma-glutamylamino)butanal dehydrogenase: Xaut_2725. Alternatively: gamma-Glutamyl-gamma-aminobutyraldehyde + NADP+ + H2O <=> 4-(L-gamma-Glutamylamino)butanoate + NADPH + H+ (R07418, EC 1.2.1.99). Catalysed by 4-(gamma-glutamylamino)butanal dehydrogenase: Xaut_2725.
(4) 4-(L-gamma-Glutamylamino)butanoate => 4-Aminobutanoate. Reaction R07419. No gene is listed for this step.

GABA biosynthesis, eukaryotes, putrescine => GABA (module M00135, partly present)
(1) Putrescine => N-Acetylputrescine. Reaction R01156. No gene is listed for this step.
(2) N-Acetylputrescine => N4-Acetylaminobutanal. N-Acetylputrescine + H2O + Oxygen <=> N4-Acetylaminobutanal + Ammonia + Hydrogen peroxide (R04025, EC 1.4.3.4). Catalysed by monoamine oxidase: Xaut_0102, Xaut_1419.
(3) N4-Acetylaminobutanal => 4-Acetamidobutanoate. N4-Acetylaminobutanal + NAD+ + H2O <=> 4-Acetamidobutanoate + NADH + H+ (R05050, EC 1.2.1.3). Catalysed by aldehyde dehydrogenase (NAD+): Xaut_1357.
(4) 4-Acetamidobutanoate => 4-Aminobutanoate. Reaction R01987. No gene is listed for this step.

Further reactions
Agmatine => Putrescine. Agmatine + H2O <=> Putrescine + Urea (R01157, EC 3.5.3.11). Catalysed by agmatinase: Xaut_3492.
(S)-1-Pyrroline-5-carboxylate <=> L-Proline. L-Proline + NAD+ <=> (S)-1-Pyrroline-5-carboxylate + NADH + H+ (R01248, EC 1.5.1.2). Catalysed by pyrroline-5-carboxylate reductase: Xaut_2538.
L-Ornithine => Putrescine. L-Ornithine <=> Putrescine + CO2 (R00670, EC 4.1.1.17). Catalysed by ornithine decarboxylase: Xaut_0640, Xaut_2140, Xaut_2733.
4-Guanidinobutanamide => 4-Guanidinobutanoate. 4-Guanidinobutanamide + H2O <=> 4-Guanidinobutanoate + Ammonia (R03180, EC 3.5.1.4). Catalysed by amidase: Xaut_1052, Xaut_4057.
4-Aminobutyraldehyde => 4-Aminobutanoate. 4-Aminobutyraldehyde + NADP+ + H2O <=> 4-Aminobutanoate + NADPH + H+ (R01986, EC 1.2.1.3). Catalysed by aldehyde dehydrogenase (NAD+): Xaut_1357.
4-Aminobutyraldehyde => 4-Aminobutanoate. 4-Aminobutyraldehyde + NAD+ + H2O <=> 4-Aminobutanoate + NADH + H+ (R02549, EC 1.2.1.3). Catalysed by aldehyde dehydrogenase (NAD+): Xaut_1357.
Putrescine => 4-Aminobutyraldehyde. Putrescine + Pyruvate <=> 4-Aminobutyraldehyde + L-Alanine (R08714, EC 2.6.1.113). Catalysed by putrescine---pyruvate transaminase: Xaut_2727.
Creatinine <=> Creatine. Creatinine + H2O <=> Creatine (R01884, EC 3.5.2.10). Catalysed by creatinine amidohydrolase: Xaut_2638.
Creatinine => N-Methylhydantoin. Creatinine + H2O <=> N-Methylhydantoin + Ammonia (R02922, EC 3.5.4.21). Catalysed by cytosine/creatinine deaminase: Xaut_4058.
N-Methylhydantoin <=> N-Carbamoylsarcosine. ATP + N-Methylhydantoin + 2 H2O <=> ADP + Orthophosphate + N-Carbamoylsarcosine (R03187, EC 3.5.2.14). Catalysed by N-methylhydantoinase A: Xaut_1341.
N-Carbamoylsarcosine => Sarcosine. N-Carbamoylsarcosine + H2O <=> Sarcosine + CO2 + Ammonia (R01563, EC 3.5.1.59). Catalysed by N-carbamoylsarcosine amidase: Xaut_0856.
L-Glutamate 5-semialdehyde => L-Glutamate. L-Glutamate 5-semialdehyde + NAD+ + H2O <=> L-Glutamate + NADH + H+ (R00245, EC 1.2.1.88). Catalysed by RHH-type transcriptional regulator, proline utilization regulon repressor / proline dehydrogenase / delta 1-pyrroline-5-carboxylate dehydrogenase: Xaut_3449.
(S)-1-Pyrroline-5-carboxylate => L-Glutamate. (S)-1-Pyrroline-5-carboxylate + NAD+ + 2 H2O <=> L-Glutamate + NADH + H+ (R00707, EC 1.2.1.88). Catalysed by RHH-type transcriptional regulator, proline utilization regulon repressor / proline dehydrogenase / delta 1-pyrroline-5-carboxylate dehydrogenase: Xaut_3449.
L-1-Pyrroline-3-hydroxy-5-carboxylate => Hydroxyproline. Hydroxyproline + NAD+ <=> L-1-Pyrroline-3-hydroxy-5-carboxylate + NADH + H+ (R03291, EC 1.5.1.2). Catalysed by pyrroline-5-carboxylate reductase: Xaut_2538.
L-1-Pyrroline-3-hydroxy-5-carboxylate => Hydroxyproline. Hydroxyproline + NADP+ <=> L-1-Pyrroline-3-hydroxy-5-carboxylate + NADPH + H+ (R03293, EC 1.5.1.2). Catalysed by pyrroline-5-carboxylate reductase: Xaut_2538.
L-4-Hydroxyglutamate semialdehyde => L-erythro-4-Hydroxyglutamate. L-erythro-4-Hydroxyglutamate + NADH + H+ <=> L-4-Hydroxyglutamate semialdehyde + NAD+ + H2O (R05051, EC 1.2.1.88). Catalysed by RHH-type transcriptional regulator, proline utilization regulon repressor / proline dehydrogenase / delta 1-pyrroline-5-carboxylate dehydrogenase: Xaut_3449.
L-erythro-4-Hydroxyglutamate => (4R)-4-Hydroxy-2-oxoglutarate. L-erythro-4-Hydroxyglutamate + 2-Oxoglutarate <=> (4R)-4-Hydroxy-2-oxoglutarate + L-Glutamate (R05052, EC 2.6.1.1). Catalysed by aspartate aminotransferase: Xaut_2737.
L-erythro-4-Hydroxyglutamate => (4R)-4-Hydroxy-2-oxoglutarate. D-Aspartate + (4R)-4-Hydroxy-2-oxoglutarate <=> Oxaloacetate + L-erythro-4-Hydroxyglutamate (R05053, EC 2.6.1.21). Catalysed by D-alanine transaminase: Xaut_4394.
L-1-Pyrroline-3-hydroxy-5-carboxylate => L-erythro-4-Hydroxyglutamate. L-1-Pyrroline-3-hydroxy-5-carboxylate + NAD+ + 2 H2O <=> L-erythro-4-Hydroxyglutamate + NADH + H+ (R04444, EC 1.2.1.88). Catalysed by RHH-type transcriptional regulator, proline utilization regulon repressor / proline dehydrogenase / delta 1-pyrroline-5-carboxylate dehydrogenase: Xaut_3449.
L-1-Pyrroline-3-hydroxy-5-carboxylate => L-erythro-4-Hydroxyglutamate. L-1-Pyrroline-3-hydroxy-5-carboxylate + NADP+ + 2 H2O <=> L-erythro-4-Hydroxyglutamate + NADPH + H+ (R04445, EC 1.2.1.88). Catalysed by RHH-type transcriptional regulator, proline utilization regulon repressor / proline dehydrogenase / delta 1-pyrroline-5-carboxylate dehydrogenase: Xaut_3449.

Modules complete in this genome
Proline biosynthesis, glutamate => proline (M00015)
Proline degradation, proline => glutamate (M00970)
